UDP-N-acetyl-alpha-D-glucosamine biosynthesis in Oenococcus kitaharae DSM 17330

Class: Nucleotide-sugar biosynthesis. Proteins placed by automatic annotation (unreviewed entries).

Sub-pathway: UDP-N-acetyl-alpha-D-glucosamine from N-acetyl-alpha-D-glucosamine 1-phosphate
Step 1 of 1: UDP-N-acetylglucosamine diphosphorylase (EC 2.7.7.23); glucosamine-1-phosphate N-acetyltransferase (EC 2.3.1.157). Genes: glmU (OKIT_0096, G9WEQ2)
  N-acetyl-alpha-D-glucosamine 1-phosphate + UTP + H(+) = UDP-N-acetyl-alpha-D-glucosamine + diphosphate [RHEA:13509]
  alpha-D-glucosamine 1-phosphate + acetyl-CoA = N-acetyl-alpha-D-glucosamine 1-phosphate + CoA + H(+) [RHEA:13725]
